Cellular respiration > oxidative phosphorylation > NADH dehydrogenase complex > module N (electron input) > component NQO3
Carpinus fangiana, MapMan bin assignment (PLAZA 5.0)

Identifier: 2.4.1.1.3
Parent bin: Cellular respiration > oxidative phosphorylation > NADH dehydrogenase complex > module N (electron input)

Genes assigned to this bin (2):
- Cfa007786
- Cfa025667
